Siroheme biosynthesis in Methylobacterium terricola

Class: Porphyrin-containing compound metabolism. Proteins placed by automatic annotation (unreviewed entries).

Sub-pathway: sirohydrochlorin from precorrin-2
Step 1 of 1: precorrin-2 dehydrogenase (EC 1.3.1.76). Genes: cobA (FF100_12550, A0A5C4LKL5)
  precorrin-2 + NAD(+) = sirohydrochlorin + NADH + 2 H(+) [RHEA:15613]
